Organism: Brassica rapa
Source: PlantRegMap (part 3 of 5)

Genes with the motif in their promoter, continued:
LOC103834111 LOC103850716 LOC103863891 LOC103856561 LOC103855876 LOC103867928 LOC103850137 LOC103858211 LOC103859835 LOC103867676 LOC103864251 LOC103838307 LOC103839087 LOC103847573 LOC103867334 LOC103843944 LOC103868650 LOC103840464 LOC103873228 LOC103839601 LOC103846845 LOC103847193 LOC103850045 LOC103872472 LOC103866340
LOC103872627 LOC103845008 LOC103848503 LOC103841230 LOC103839221 LOC103874004 LOC103843049 LOC103834418 LOC103842055 LOC103832028 LOC103849123 LOC103858405 LOC103849912 LOC103832182 LOC103867192 LOC103834619 LOC103868680 LOC103842439 LOC103829056 LOC103849374 LOC103848515 LOC103858946 LOC103842779 LOC103872081 LOC103850536
LOC103869177 LOC103851997 LOC103834085 LOC103854249 LOC103830137 LOC103844174 LOC103827719 LOC103847457 LOC103830824 LOC103870310 LOC103856570 LOC103853367 LOC103840001 LOC103843257 LOC103873955 LOC103855561 LOC103855605 LOC103855784 LOC103865751 LOC103869720 LOC103856605 LOC103842015 LOC103867460 LOC103845306 LOC103845347
LOC103834639 LOC103840034 LOC103853406 LOC103867580 LOC103868430 LOC103838260 LOC103840819 LOC103837549 LOC103861139 LOC103874578 LOC103852071 LOC103871624 LOC103848107 LOC103858385 LOC103869086 LOC103833854 LOC103867227 LOC103861053 LOC103849293 LOC103848560 LOC103869168 LOC103840051 LOC103870975 LOC103847474 LOC103872119
LOC103868051 LOC103874482 LOC103858161 LOC103846826 LOC103834822 LOC103843735 LOC103829668 LOC103850427 LOC103836868 LOC103852801 LOC103853484 LOC103871017 LOC103852883 LOC103831621 LOC103855164 LOC103842893 LOC103843483 LOC103839846 LOC103843723 LOC103832942 LOC103872515 LOC103869565 LOC103853754 LOC103829327 LOC103831828
LOC103837186 LOC103836608 LOC103870030 LOC103855776 LOC103828297 LOC103844787 LOC103845709 LOC103850941 LOC103869428 LOC103861949 LOC103830839 LOC103829490 LOC103845480 LOC103848970 LOC103845613 LOC103855607 LOC103872295 LOC103866638 LOC103866561 LOC103849428 LOC103838499 LOC103864335 LOC103871951 LOC103859346 LOC103867987
LOC103835831 LOC103872789 LOC103843968 LOC103839370 LOC103870155 LOC103874388 LOC103849761 LOC103870375 LOC103829782 LOC103843538 LOC103839756 LOC103858262 LOC103834554 LOC103831842 LOC103874715 LOC103838542 LOC103875262 LOC103844335 LOC103855116 LOC103845397 LOC103860671 LOC103864217 LOC103867708 LOC103872358 LOC103834995
LOC103871315 LOC103846262 LOC103829430 LOC103832715 LOC103859124 LOC103848466 LOC103853010 LOC103868155 LOC103874213 LOC103861744 LOC103846278 LOC103856090 LOC103850102 LOC103838668 LOC103871854 LOC103860187 LOC103869906 LOC103836958 LOC103874301 LOC103851522 LOC103850447 LOC103874874 LOC103839625 LOC103869960 LOC103831884
LOC103833137 LOC103831674 LOC103859613 LOC103862335 LOC103853488 LOC103854160 LOC103875331 LOC103871898 LOC103856466 LOC103862683 LOC103827667 LOC103865335 LOC103867419 LOC103870052 LOC103853955 LOC103838929 LOC103870135 LOC103846857 LOC103850476 LOC103873458 LOC103866758 LOC103848262 LOC103863246 LOC103849582 LOC103829033
LOC103873389 LOC103846409 LOC103833194 LOC103851326 LOC103840831 LOC103827834 LOC103845498 LOC103832216 LOC103872919 LOC103871958 LOC103847607 LOC103863188 LOC103845563 LOC103864768 LOC103860639 LOC103869698 LOC103831038 LOC103859061 LOC103867601 LOC103842207 LOC103848185 LOC103868554 TRNAS-GCU LOC103842860 LOC103854087
LOC103862627 LOC103831710 LOC103865967 LOC103846599 LOC103835285 LOC103868431 LOC103856750 LOC103875134 LOC103871191 LOC103857710 LOC103861035 LOC103832434 LOC103855668 LOC103841673 LOC103834591 LOC103840972 LOC103829996 LOC103837501 LOC103851155 LOC103830726 LOC103831612 LOC103854076 LOC103865978 LOC103842292 LOC103858233
LOC103875353 LOC103834202 LOC103828571 LOC103861274 LOC103859279 LOC103865956 LOC103859991 LOC103864006 LOC103847787 LOC103856447 LOC103857427 LOC103839154 LOC103839670 LOC103851827 LOC103829169 LOC103829437 LOC103835459 LOC103842056 LOC103840742 LOC103854788 LOC103872229 LOC103843379 LOC103872242 LOC103850012 LOC103867522
LOC103867956 LOC103874090 LOC103844665 LOC103835455 LOC103863506 LOC103872763 LOC103852920 LOC103870341 LOC103874651 LOC103852996 LOC103862400 LOC103863778 LOC103832289 LOC103868080 LOC103865791 LOC103838277 LOC103835994 LOC103869624 LOC103847639 LOC103858977 LOC103855741 LOC103828185 LOC103850826 LOC103834806 LOC103855141
LOC103860755 LOC103834900 LOC103865434 LOC103873478 LOC103856829 LOC103839066 LOC103872650 LOC103863304 LOC103848556 LOC103852791 LOC103854039 LOC103832446 LOC103869361 LOC103855371 LOC103832944 LOC103834370 LOC103862443 LOC103854143 LOC103874481 LOC103846079 LOC103845094 LOC103873186 LOC103862955 LOC103830915 LOC103835789
LOC103836557 LOC103834645 LOC103857804 LOC103863112 LOC103864079 LOC103834574 LOC103864371 LOC103859988 LOC103850332 LOC103874093 LOC103870224 LOC103862950 LOC103853185 LOC103835982 LOC103869674 LOC103839702 LOC103844745 LOC103829939 TRNAR-UCU LOC103848771 LOC103830227 LOC103853089 LOC103872020 LOC103859538 LOC103852813
LOC103839317 LOC103848544 LOC103859416 LOC103832166 LOC103828292 LOC103873221 LOC103830249 LOC103848372 LOC103847729 LOC103837068 LOC103865563 LOC103835198 LOC103854403 LOC103857142 LOC103848130 LOC103846708 LOC103860604 LOC103842103 LOC103836830 LOC103835677 LOC103847130 LOC103871855 LOC103864128 LOC103843658 LOC103860222
LOC103838731 LOC103840389 LOC103828706 LOC103837870 LOC103833998 LOC103865772 LOC103867721 LOC103861070 LOC103828214 LOC103862911 LOC103828430 LOC103845120 LOC103866786 LOC103869806 LOC103840133 LOC103838382 LOC103827855 LOC103844848 LOC103852475 LOC103873983 LOC103852365 LOC103837890 LOC103842512 LOC103833282 LOC103843703
LOC103863505 LOC103844141 LOC103859305 LOC103846799 LOC103871111 LOC103835267 LOC103828096 LOC103844920 LOC103865630 LOC103872279 LOC103844816 LOC103828779 LOC103858004 LOC103861708 LOC103853330 LOC103852441 LOC103851710 LOC103846676 LOC103866240 LOC103838412 LOC103829029 LOC103839018 LOC103839398 LOC103831184 LOC103850216
LOC103862783 LOC103873652 LOC103852370 LOC103867143 LOC103834482 LOC103860527 LOC103837858 LOC103831768 LOC103859231 LOC103845875 LOC103873971 LOC103857604 LOC103840643 LOC103861064 LOC103834242 LOC103861364 LOC103849958 LOC103869470 LOC103831318 LOC103869816 LOC103850413 LOC103871682 LOC103830891 LOC103837994 LOC103867945
LOC103853842 LOC103851143 LOC103871678 LOC103835261 LOC103851510 LOC103871044 LOC103866839 LOC103833533 LOC103834795 LOC103860643 LOC103863784 LOC103874917 LOC103868567 LOC103847913 LOC103832388 LOC103842809 LOC103838680 LOC103850529 LOC103838510 LOC103845034 LOC103864167 LOC103862262 LOC103830567 LOC103852583 LOC103850486
LOC103858308 LOC103868622 LOC103828572 LOC103828975 LOC103871442 LOC103865828 LOC103868015 LOC103837889 LOC103836453 LOC103843541 LOC103838216 LOC103873824 LOC103839333 LOC103846869 LOC103843902 LOC103871369 LOC103875133 LOC103838035 LOC103829139 LOC103837332 LOC103852794 LOC103857851 LOC103829444 LOC103872832 LOC103840076
LOC103872164 LOC103838652 LOC103827790 LOC103842612 LOC103864993 LOC103869987 LOC103866188 LOC103858185 LOC103855232 LOC103834282 LOC103855291 LOC103873285 LOC103828621 LOC103831481 LOC103842964 LOC103830823 LOC103843799 LOC103845820 LOC103845824 LOC103873578 LOC103852092 LOC103844077 LOC103854569 LOC103835523 LOC103843772
LOC103875018 LOC103860244 LOC103855048 LOC103867599 LOC103871088 LOC103864269 LOC103834551 LOC103855015 LOC103829109 LOC103837983 LOC103841353 LOC103837999 LOC103828852 LOC103830356 LOC103874059 LOC103875139 LOC103846950 LOC103869977 LOC103844300 LOC103858662 LOC103860416 LOC103874193 LOC103856745 LOC103829374 LOC103828665
LOC103852865 LOC103852611 LOC103862591 LOC103866344 LOC103844762 LOC103873393 LOC103867153 LOC103848630 LOC103873472 LOC103864662 LOC103864963 LOC103842933 LOC103871797 LOC103834870 LOC103862899 LOC103858842 LOC103850465 LOC103839484 LOC103870463 LOC103848283 LOC103829535 LOC103832787 LOC103833357 LOC103843439 LOC103874085
LOC103855739 LOC103854284 LOC103854871 LOC103864207 LOC103856591 LOC103861006 LOC103851351 LOC103834383 LOC103833701 LOC103841644 LOC103833020 LOC103845209 LOC103829622 LOC103851078 LOC103858732 LOC103868934 LOC103854749 LOC103845183 LOC103837668 LOC103870428 LOC103828192 LOC103837533 LOC103847289 LOC103845746 LOC103828215
LOC103871382 LOC103852971 LOC103865117 LOC103863501 LOC103872933 LOC103828262 LOC103851500 LOC103832553 LOC103837610 LOC103874569 LOC103857819 LOC103868254 LOC103867322 LOC103874510 LOC103870589 LOC103870965 LOC103832892 LOC103851554 LOC103832885 LOC103863350 LOC103872377 LOC103867796 LOC103850469 LOC103867199 LOC103870029
LOC103853599 LOC103828475 LOC103869131 LOC103848550 LOC103864612 LOC103872536 LOC103862196 LOC103854142 LOC103862251 LOC103842462 LOC103838238 LOC103830547 LOC103850309 LOC103861457 LOC103838371 LOC103853485 LOC103869242 TRNAE-CUC LOC103836143 LOC103858368 LOC103829504 LOC103869882 LOC103844950 LOC103841345 LOC103853979
LOC103854175 LOC103833990 LOC103837913 LOC103847306 LOC103838860 LOC103853789 LOC103838111 LOC103827931 LOC103827906 LOC103866715 LOC103833025 LOC103855338 LOC103844948 LOC103829672 LOC103873812 LOC103834832 LOC103857759 LOC103861159 LOC103868361 LOC103828084 LOC103838885 LOC103862702 LOC103866154 LOC103829413 LOC103864037
LOC103840225 LOC103831920 LOC103833662 LOC103844896 LOC103855513 LOC103846129 LOC103864375 LOC103856890 LOC103846699 LOC103870757 LOC103831178 LOC103868603 LOC103870840 LOC103831177 LOC103868433 LOC103852921 LOC103862710 LOC103845042 LOC103857178 LOC103838694 LOC103853527 LOC103828576 LOC103839755 LOC103828661 LOC103830122
LOC103841396 LOC103830438 LOC103837675 LOC103830696 LOC103867278 LOC103847343 LOC103853243 LOC103865036 LOC103862748 LOC103858612 LOC103869660 LOC103858703 LOC103837369 LOC103838391 LOC103832496 LOC103861586 LOC103858888 LOC103848054 LOC103852051 LOC103843228 LOC103868684 LOC103862013 LOC103847342 LOC103860568 LOC103832146
LOC103858478 LOC103869296 LOC103838114 LOC103837819 LOC103866417 LOC103856331 LOC103828829 LOC103829067 LOC103842899 LOC103844589 LOC103835744 LOC103858898 LOC103859824 LOC103845087 LOC103849656 LOC103873006 LOC103849665 LOC103856560 LOC103858565 LOC103833471 LOC103868810 LOC103851461 LOC103865591 LOC103839228 LOC103829617
LOC103841907 LOC103852076 LOC103874100 LOC103869862 LOC103859956 LOC103845451 LOC103864951 LOC103854869 LOC103836311 LOC103851505 LOC103862135 LOC103857117 LOC103841905 LOC103833052 LOC103840101 LOC103859878 LOC103849518 LOC103864677 LOC103872932 LOC103869896 LOC103838263 LOC103858973 LOC103855471 LOC103843519 LOC103836086
LOC103830830 LOC103862857 LOC103852290 LOC103835664 LOC103871649 LOC103836182 LOC103866372 LOC103857455 LOC103873645 LOC103846564 LOC103863282 LOC103850053 LOC103835201 LOC103833496 LOC103830003 LOC103845615 LOC103837425 LOC103866039 LOC103851648 LOC103843618 LOC103847115 LOC103850806 LOC103840728 LOC103869814 LOC103830770
LOC103862711 LOC103864105 LOC103834468 LOC103843273 LOC103829397 LOC103844204 LOC103851532 LOC103863349 LOC103865459 LOC103849752 LOC103847765 LOC103874616 LOC103828396 LOC103840671 LOC103843193 LOC103872895 LOC103867304 LOC103840667 LOC103840648 LOC103846882 LOC103864257 LOC103827944 LOC103844925 LOC103846321 LOC103828727
LOC103856690 LOC103847492 LOC103868108 LOC103841245 LOC103850449 LOC103865294 LOC103849514 LOC103843401 LOC103838978 LOC103831354 LOC103830002 LOC103831707 LOC103842729 LOC103833869 LOC103845815 LOC103841143 LOC103851284 LOC103863675 LOC103835283 LOC103862049 LOC103832161 LOC103851715 LOC103846332 LOC103868119 LOC103849057
LOC103840586 LOC103849030 LOC103841336 LOC103831858 LOC103828600 LOC103829422 LOC103861369 LOC103852395 LOC103848365 LOC103838954 LOC103838512 LOC103843232 LOC103864626 LOC103832022 LOC103872410 LOC103871065 LOC103872121 LOC103850590 LOC103839377 LOC103855828 LOC103830689 LOC103843250 LOC103871099 LOC103861725 LOC103871307
LOC103870658 LOC103868964 LOC103861076 LOC103832674 LOC103849201 LOC103862209 LOC103851540 LOC103833899 LOC103864346 LOC103845724 LOC103869803 LOC103871739 LOC103867893 LOC103834070 LOC103835323 LOC103868620 LOC103873889 LOC103836945 LOC103867701 LOC103856675 LOC103843184 LOC103874321 LOC103870088 LOC103851362 LOC103857585
LOC103846312 LOC103830663 LOC103861855 LOC103832219 LOC103836739 LOC103835782 LOC103845993 LOC103861283 LOC103831237 LOC103848559 LOC103857299 LOC103868467 LOC103861688 LOC103847371 LOC103838946 LOC103862872 LOC103843580 LOC103836498 LOC103845517 LOC103830626 LOC103867004 LOC103832186 LOC103860555 LOC103853200 LOC103871604
LOC103871031 LOC103859349 LOC103863495 LOC103835813 LOC103863389 LOC103839622 LOC103849439 LOC103844712 LOC103840628 LOC103866014 LOC103828092 LOC103861552 LOC103869897 LOC103874418 LOC103828935 LOC103836642 LOC103852241 LOC103831984 LOC103868986 LOC103866858 LOC103862129 LOC103870105 LOC103839047 LOC103845172 LOC103867441
LOC103863552 LOC103863364 LOC103848547 LOC103831816 LOC103864307 LOC103855479 LOC103838227 LOC103841014 LOC103869263 LOC103836939 LOC103846322 LOC103840187 LOC103855375 LOC103836367 LOC103841658 LOC103852075 LOC103867794 LOC103870514 LOC103829038 LOC103835373 LOC103836931 LOC103843014 LOC103873165 LOC103859575 LOC103868536
LOC103837896 LOC103834155 LOC103852236 LOC103840405 LOC103870207 LOC103847881 LOC103857561 LOC103858699 LOC103865778 LOC103839264 LOC103863404 LOC103849214 LOC103844354 LOC103858124 LOC103873480 LOC103829411 LOC103846818 LOC103874690 LOC103860664 LOC103860916 LOC103842455 LOC103843536 LOC103858395 LOC103852937 LOC103833984
LOC103849005 LOC103870532 LOC103859142 LOC103872007 LOC103857247 LOC103837496 LOC103847205 LOC103862238 LOC103853719 LOC103866880 LOC103871114 LOC103847571 LOC103830952 LOC103856382 LOC103864315 LOC103835367 LOC103873722 LOC103836783 LOC103830669 LOC103833751 LOC103837088 LOC103847461 LOC103873424 LOC103850609 LOC103852524
LOC103832039 LOC103846345 LOC103854538 LOC103867187 LOC103865710 LOC103830515 LOC103854635 LOC103844186 LOC103857914 LOC103872719 LOC103847052 LOC103834300 LOC103844403 LOC103838120 LOC103841480 LOC103830594 LOC103843749 LOC103864468 LOC103870404 LOC103841349 LOC103859274 LOC103837781 LOC103829600 LOC103836067 LOC103857562
LOC103837800 LOC103842588 LOC103841832 LOC103853873 LOC103863628 LOC103837288 LOC103831595 LOC103857105 LOC103833053 LOC103833347 LOC103845579 LOC103862252 LOC103870352 LOC103853792 LOC103859229 LOC103867382 LOC103849883 LOC103865620 LOC103852368 LOC103835593 LOC103839229 LOC103851438 LOC103839816 LOC103849150 LOC103862212
LOC103831230 LOC103833967 LOC103865927 LOC103843001 LOC103830711 LOC103845918 LOC103859010 LOC103874188 LOC103840338 LOC103843869 LOC103858192 LOC103846793 LOC103863232 LOC103838611 LOC103855361 LOC103832845 LOC103830195 LOC103865248 LOC103829359 LOC103874427 LOC103873610 LOC103855871 LOC103831093 LOC103842163 LOC103839153
LOC103850892 LOC103857051 LOC103847453 LOC103853832 LOC103828737 LOC103851054 LOC103870926 LOC103843551 LOC103854006 LOC103875401 LOC103873741 LOC103874246 LOC103847510 LOC103859075 LOC103828190 LOC103830587 LOC103845735 LOC103853888 LOC103873624 LOC103862791 LOC103872529 LOC103843644 LOC103853214 LOC103857901 LOC103865567
LOC103867270 LOC103846631 LOC103836682 LOC103865224 LOC103829941 LOC103830236 LOC103837680 LOC103860388 LOC103833858 LOC103858619 LOC103847308 LOC103844543 LOC103856337 LOC103869468 LOC103838167 LOC103831179 LOC103832637 LOC103869378 LOC103844604 LOC103862689 LOC103864140 LOC103858868 LOC103846842 LOC103864791 LOC103857132
LOC103858347 LOC103841640 LOC103835018 LOC103849370 LOC103858788 LOC103865643 LOC103868453 LOC103862622 LOC103857341 LOC103865733 LOC103873966 LOC103865421 LOC103835097 LOC103872036 LOC103865404 LOC103831370 LOC103855410 LOC103858120 LOC103875386 LOC103870663 LOC103833000 LOC103864880 LOC103827655 LOC103856420 LOC103854511
LOC103838944 LOC103835402 LOC103843356 LOC103865916 LOC103864536 LOC103848135 LOC103827937 LOC103863259 LOC103852022 LOC103854585 LOC103871466 LOC103857731 LOC103850004 LOC103836595 LOC103852235 LOC103854647 LOC103859837 LOC103863081 LOC103861625 LOC103835349 LOC103851458 LOC103869178 LOC103846026 LOC103862062 LOC103853546
LOC103856989 LOC103870326 LOC103827682 LOC103870484 LOC103832445 LOC103874203 LOC103828863 LOC103828537 LOC103839313 LOC103851402 LOC103866713 LOC103860372 LOC103839017 LOC103837199 LOC103863848 LOC103827845 LOC103857398 LOC103863954 LOC103840934 LOC103863342 LOC103868140 LOC103872921 LOC103834540 LOC103845440 LOC103845800
LOC103859398 LOC103863004 LOC103833918 LOC103862478 LOC103832554 LOC103860947 LOC103851228 LOC103860894 LOC103839278 LOC103864138 LOC103852205 LOC103870683 LOC103855994 LOC103872851 LOC103856815 LOC103836492 LOC103847423 LOC103856656 LOC103860875 LOC103844293 LOC103837966 LOC103848947 LOC103852930 LOC103869993 LOC103832206
LOC103829696 LOC103854696 LOC103829812 LOC103847243 LOC103873979 LOC103852925 LOC103861288 LOC103834104 LOC103846587 LOC103872234 LOC103867778 LOC103831715 LOC103856143 LOC103830274 LOC103841220 LOC103861988 LOC103850797 LOC103848056 LOC103867117 LOC103844134 LOC103857188 LOC103844834 LOC103852279 LOC103835721 LOC103862138
LOC103842666 LOC103833292 LOC103875058 LOC103841058 LOC103869201 LOC103873775 LOC103844211 LOC103839508 LOC103844508 LOC103850965 LOC103868487 LOC103874907 LOC103864159 LOC103830859 LOC103871450 LOC103843606 LOC103852040 LOC103867857 LOC103830877 LOC103840559 LOC103872971 LOC103836035 LOC103864943 LOC103841075 LOC103872489
LOC103833640 LOC103853012 LOC103861920 LOC103871194 LOC103860599 LOC103859693 LOC103847123 LOC103864260 LOC103868278 LOC103839225 LOC103857560 LOC103831637 LOC103874133 LOC103860964 LOC103847416 LOC103864749 LOC103855590 LOC103834425 LOC103870423 LOC103838846 LOC103872996 LOC103843652 LOC103860843 LOC103833624 LOC103869040
LOC103857353 LOC103830721 LOC103843418 LOC103873956 LOC103829884 LOC103853083 LOC103845596 LOC103866610 LOC103841569 LOC103859621 LOC103861002 LOC103845514 LOC103842681 LOC103841468 LOC103874224 LOC103873975 LOC103834076 LOC103861597 LOC103869000 LOC103830104 LOC103853561 LOC103855571 LOC103860822 LOC103863835 LOC103872661
LOC103855681 LOC103835944 LOC103862148 LOC103871380 LOC103871128 LOC103855943 LOC103832527 LOC103828688 LOC103843068 LOC103850683 LOC103833773 LOC103833957 LOC103854533 LOC103874294 LOC103874783 LOC103862605 LOC103853941 LOC103853555 LOC103837880 LOC103869305 LOC103865617 LOC103843224 LOC103871940 LOC103860361 LOC103860280
LOC103865094 LOC103841160 LOC103849095 LOC103844985 LOC103873076 LOC103866583 LOC103850425 LOC103867680 LOC103863393 LOC103873229 LOC103830911 LOC103859616 LOC103829638 LOC103837069 LOC103873396 LOC103865707 LOC103866692 LOC103834077 LOC103872573 LOC103850090 LOC103838559 LOC103866031 LOC103856419 LOC103849758 LOC103839681
LOC103850019 LOC103874700 LOC103865597 LOC103845516 LOC103865830 LOC103865897 LOC103873248 LOC103828544 LOC103859714 LOC103875447 LOC103837030 LOC103828028 LOC103847092 LOC103872783 LOC103870107 LOC103842717 LOC103853547 LOC103859523 LOC103863174 LOC103841028 LOC103870928 LOC103829533 LOC103861292 LOC103850746 LOC103851781
LOC103870781 LOC103851271 LOC103873708 LOC103831205 LOC103839203 LOC103871962 LOC103858240 LOC103829425 LOC103864527 LOC103831781 LOC103841963 LOC103840140 LOC103848826 LOC103855886 LOC103838215 LOC103840139 LOC103831990 LOC103852135 LOC103871778 LOC103860455 LOC103828051 LOC103846537 LOC103844942 LOC103832751 LOC103857225
LOC103869249 LOC103839629 LOC103842797 LOC103850518 LOC103854768 LOC103873459 LOC103873854 LOC103861016 LOC103870696 LOC103835476 LOC103844322 LOC103863635 LOC103830866 LOC103855427 LOC103829204 LOC103832987 LOC103863773 LOC103831159 LOC103858804 LOC103840299 LOC103832126 LOC103860129 LOC103855324 LOC103831622 LOC103841004
LOC103851526 LOC103873311 LOC103871439 LOC103846290 LOC103827850 LOC103869081 LOC103840650 LOC103857558 LOC103864844 LOC103858228 LOC103834653 LOC103843613 LOC103860996 LOC103863048 LOC103829068 LOC103869088 LOC103856010 LOC103874837 LOC103847264 LOC103833740 LOC103862933 LOC103867932 LOC103841677 LOC103869316 LOC103872527
LOC103852199 LOC103856047 LOC103844863 LOC103829712 LOC103843366 LOC103869453 LOC103835252 LOC103837387 LOC103875055 LOC103870401 LOC103862737 LOC103862535 LOC103839698 LOC103833790 LOC103845689 LOC103832650 LOC103856896 LOC103846384 LOC103842186 LOC103874089 LOC103850009 LOC103836378 LOC103843189 LOC103847691 LOC103858945
LOC103842070 LOC103849232 LOC103835338 LOC103862993 LOC103840395 LOC103852182 LOC103842730 LOC103872503 LOC103833046 LOC103857154 LOC103855332 LOC103865656 LOC103850985 LOC103863360 LOC103871185 LOC103855480 LOC103862553 LOC103860866 LOC103860461 LOC103856686 TRNAA-AGC LOC103858121 LOC103835486 LOC103838428 LOC103830324
LOC103834568 LOC103855236 LOC103853053 LOC103840300 LOC103842021 LOC103871276 LOC103850435 LOC103831031 LOC103832050 LOC103859507 TRNAK-UUU LOC103830680 LOC103827837 LOC103838710 LOC103871684 LOC103853635 LOC103874560 LOC103834520 LOC103871304 LOC103851693 LOC103857988 LOC103873589 LOC103845416 LOC103871318 LOC103844095
LOC103859086 LOC103852427 LOC103837976 LOC103862873 LOC103833722 LOC103839033 LOC103827593 LOC103869740 LOC103842308 LOC103856550 LOC103835126 LOC103847310 LOC103830576 LOC103844214 LOC103846153 LOC103873114 LOC103864721 LOC103839980 LOC103875047 LOC103843557 LOC103838435 LOC103873219 LOC103830646 LOC103847141 LOC103863245
LOC103850270 LOC103845133 LOC103872798 LOC103847792 LOC103833021 LOC103867651 LOC103837408 LOC103865290 LOC103869525 LOC103860990 LOC103830536 LOC103843890 LOC103861976 LOC103844389 LOC103830078 LOC103863371 LOC103842150 LOC103837684 LOC103854489 LOC103867102 LOC103861579 LOC103873567 LOC103859691 LOC103863560 LOC103834211
LOC103849023 LOC103852574 LOC103846303 LOC103872593 LOC103875283 LOC103851923 LOC103834741 LOC103862354 LOC103862334 LOC103846731 LOC103842106 LOC103830595 LOC103832076 LOC103874955 LOC103863630 LOC103854763 LOC103870936 LOC103854971 LOC103860154 LOC103859129 LOC103874016 LOC103848955 LOC103856963 LOC103859574 LOC103865321
LOC103864548 LOC103861297 LOC103841054 LOC103856403 LOC103836026 LOC103844284 LOC103863395 LOC103850510 LOC103848461 LOC103851848 LOC103861223 LOC103867835 LOC103863513 LOC103839975 LOC103858252 LOC103846843 LOC103862105 LOC103829942 LOC103863318 LOC103864800 LOC103839551 LOC103849637 LOC103865039 LOC103861368 LOC103863106
LOC103867890 LOC103831368 LOC103865317 LOC103830598 LOC103836107 LOC103862572 LOC103845897 LOC103838571 LOC103829951 LOC103850023 LOC103844692 LOC103833597 LOC103842827 LOC103852766 LOC103830937 LOC103843542 LOC103860038 LOC103871397 LOC103834000 LOC103862893 LOC103869206 LOC103861331 LOC103867911 LOC103833818 LOC103829217
LOC103843678 LOC103853967 LOC103831338 LOC103872456 LOC103850238 LOC103849660 LOC103873210 LOC103869527 LOC103853291 LOC103855310 LOC103868239 LOC103842727 LOC103831280 LOC103857989 LOC103841409 LOC103834079 LOC103856402 LOC103865894 LOC103836179 LOC103845869 LOC103860233 LOC103827730 LOC103874564 LOC103828263 LOC103848269
LOC103836098 LOC103866871 LOC103835236 LOC103836243 LOC103864615 LOC103833815 LOC103861305 LOC103870208 LOC103830098 LOC103857490 LOC103836509 LOC103840179 LOC103833133 LOC103863740 LOC103843509 LOC103829902 LOC103851022 LOC103862735 LOC103834738 LOC103828950 LOC103838365 LOC103835322 LOC103856813 LOC103828365 LOC103828212
LOC103872937 LOC103836692 LOC103835264 LOC103864254 LOC103835885 LOC103874662 LOC103852143 LOC103849165 LOC103853094 LOC103850980 LOC103848206 LOC103858643 LOC103828238 LOC103837580 LOC103873853 LOC103838684 LOC103828303 LOC103872023 LOC103830705 LOC103840425 LOC103850817 LOC103845726 LOC103874400 LOC103861789 LOC103858106
LOC103854368 LOC103843746 LOC103836250 LOC103866099 LOC103837301 LOC103835095 LOC103868148 LOC103835437 LOC103829117 LOC103872302 LOC103861312 LOC103875381 LOC103868913 LOC103832817 LOC103867479 LOC103873394 LOC103875286 LOC103874842 LOC103870952 LOC103833842 LOC103857266 LOC103864599 LOC103854540 LOC103852653 LOC103834108
LOC103859537 LOC103833006 LOC103849893 LOC103875327 LOC103835500 LOC103839555 LOC103875203 LOC103856228 LOC103861644 LOC103835474 LOC103834498 LOC103835926 LOC103840059 LOC103874922 LOC103856000 LOC103858470 LOC103865081 LOC103863551 LOC103853899 LOC103846539 LOC103873566 LOC103839669 LOC103857025 TRNAE-UUC LOC103843206
LOC103868034 LOC103830666 LOC103853845 LOC103840224 TRNAR-CCG LOC103861632 LOC103838605 LOC103830370 LOC103829043 LOC103875293 LOC103861243 LOC103839752 LOC103869860 LOC103863105 LOC103837600 LOC103869828 LOC103840142 LOC103854845 LOC103855240 LOC103829776 LOC103854240 LOC103249155 LOC103855589 LOC103828778 LOC103867829
LOC103832194 LOC103847394 LOC103827890 LOC103860227 LOC103853463 LOC103866272 LOC103872245 LOC103854218 LOC103864562 LOC103862339 LOC103845786 LOC103845769 LOC103869560 LOC103840016 LOC103851555 LOC103866403 LOC103852777 LOC103870059 LOC103872373 LOC103865508 LOC103857165 LOC103863802 LOC103867871 LOC103835824 LOC103852070

Regulon: LOC103841443 targets
